# Monobactam biosynthesis - Corynebacterium accolens
KEGG pathway cacc00261
Organism: Corynebacterium accolens (Prokaryotes > Bacteria > Actinomycetota > Corynebacterium)
Projected from a reference pathway through KEGG orthologs, so not all of it need apply to this organism.
Class: Metabolism > Biosynthesis of other secondary metabolites

Monobactams are beta-lactam antibiotics containing a monocyclic beta-lactam nucleus, which is structurally different from penicillin and cephalosporin core structures with another fused ring. This diagram shows biosynthesis of nocardicin A, a naturally occurring monobactam, via the pentapeptide formed by condensation of L-4-hydroxyphenylglycine (L-pHPG), L-arginine and L-serine. Other naturally occurring monobactams are also shown but the biosynthetic pathway is not yet fully characterized. Sulfazecin and other 3-aminomonobactamic acid derivatives are derived from serine or threonine, and tabtoxinine-beta-lactam is a phytotoxin. Aztreonam, a synthetic monobactam originally isolated as SQ 26,180 from Chromobacterium violaceum, is the first clinically used monobactam.

Reactions:
* L-Aspartate => 4-Phospho-L-aspartate. ATP + L-Aspartate <=> ADP + 4-Phospho-L-aspartate (R00480, EC 2.7.2.4). Catalysed by aspartate kinase: lysC (CACC_01070).
* Sulfate => Adenylyl sulfate. ATP + Sulfate <=> Diphosphate + Adenylyl sulfate (R00529, EC 2.7.7.4). Catalysed by sulfate adenylyltransferase subunit 1: cysNC (CACC_10700); sulfate adenylyltransferase subunit 2: cysD (CACC_10705).
* Pyruvate + L-Aspartate 4-semialdehyde => (2S,4S)-4-Hydroxy-2,3,4,5-tetrahydrodipicolinate. L-Aspartate 4-semialdehyde + Pyruvate <=> (2S,4S)-4-Hydroxy-2,3,4,5-tetrahydrodipicolinate + H2O (R10147, EC 4.3.3.7). Catalysed by 4-hydroxy-tetrahydrodipicolinate synthase: dapA1 (CACC_07495), dapA2 (CACC_10930).
* (2S,4S)-4-Hydroxy-2,3,4,5-tetrahydrodipicolinate => 2,3,4,5-Tetrahydrodipicolinate. 2,3,4,5-Tetrahydrodipicolinate + NAD+ + H2O <=> (2S,4S)-4-Hydroxy-2,3,4,5-tetrahydrodipicolinate + NADH + H+ (R04198, EC 1.17.1.8). Catalysed by 4-hydroxy-tetrahydrodipicolinate reductase: dapB (CACC_07505).
* (2S,4S)-4-Hydroxy-2,3,4,5-tetrahydrodipicolinate => 2,3,4,5-Tetrahydrodipicolinate. 2,3,4,5-Tetrahydrodipicolinate + NADP+ + H2O <=> (2S,4S)-4-Hydroxy-2,3,4,5-tetrahydrodipicolinate + NADPH + H+ (R04199, EC 1.17.1.8). Catalysed by 4-hydroxy-tetrahydrodipicolinate reductase: dapB.

Other genes on the map:
* asd (CACC_01075): Aspartate-semialdehyde dehydrogenase [K00133; EC 1.2.1.11]
